MapMan bin: DNA damage response > homologous recombination repair (HR) > single-strand annealing (SSA) pathway
Species: Quercus lobata
Database: MapMan bin assignment (PLAZA 5.0)
Identifier: 14.3.8
Parent bin: DNA damage response > homologous recombination repair (HR)
Child terms with annotated genes: DNA damage response > homologous recombination repair (HR) > single-strand annealing (SSA) pathway > protein factor (RAD51B) (1); DNA damage response > homologous recombination repair (HR) > single-strand annealing (SSA) pathway > protein factor (RAD51D) (1)

DNA damage response > homologous recombination repair (HR) > single-strand annealing (SSA) pathway > protein factor (RAD51B) (1):
- RAD51B (DNA repair (Rad51) family protein)

DNA damage response > homologous recombination repair (HR) > single-strand annealing (SSA) pathway > protein factor (RAD51D) (1):
RAD51D
